Organism: Metabacillus mangrovi. Proteins placed by automatic annotation (unreviewed entries).

Sub-pathway: AMP from IMP
Step 1 of 2: adenylosuccinate synthase (EC 6.3.4.4). Genes: purA (GKZ89_12040, A0A7X2V5G3)
  IMP + L-aspartate + GTP = N(6)-(1,2-dicarboxyethyl)-AMP + GDP + phosphate + 2 H(+) [RHEA:15753]
Step 2 of 2: adenylosuccinate lyase (EC 4.3.2.2). Genes: purB (GKZ89_12300, A0A7X2S5Q8)
  N(6)-(1,2-dicarboxyethyl)-AMP = fumarate + AMP [RHEA:16853]
  (2S)-2-[5-amino-1-(5-phospho-beta-D-ribosyl)imidazole-4-carboxamido]succinate = 5-amino-1-(5-phospho-beta-D-ribosyl)imidazole-4-carboxamide + fumarate [RHEA:23920]

Pathway: AMP biosynthesis via de novo pathway (purine metabolism) in Metabacillus mangrovi.
